Organism: Danio rerio

Inferred computationally, by protein orthology, from the curated human pathway; names of forms and residue numbers follow that pathway's proteins.

Steps in order:

Step 1. ALOX12:Fe2+ oxidises DPAn-3 to 14(S)-Hp-DPAn-3
Inputs: DPAn-3 + O2
Outputs: 14(S)-Hp-DPAn-3
Compartment: cytosol
Catalyst: ALOX12:Fe2+, arachidonate 12(S)-lipoxygenase activity (EC 1.13.11.31)
Where:
  DPAn-3 = (7Z,10Z,13Z,16Z,19Z)-docosapentaenoate
  14(S)-Hp-DPAn-3 = (7Z,10Z,12E,14S,16Z,19Z)-14-hydroperoxydocosapentaenoate
  ALOX12:Fe2+ = complex of ALOX12, Fe2+
Evidence (PubMed): 23736886
Leads to: step 2

Step 2. ALOX12:Fe2+ dehydrogenates 14(S)-Hp-DPAn-3 to 13,14-epoxy-DPAn-3
Inputs: NADP+ + 14(S)-Hp-DHA
Outputs: 13,14(S)-epoxy-DPAn-3 + NADPH
Compartment: cytosol
Catalyst: ALOX12:Fe2+, arachidonate 12(S)-lipoxygenase activity (EC 1.13.11.31)
Where:
  14(S)-Hp-DHA = (4Z,8E,10Z,12E,14S,16Z,19Z)-14-hydroperoxydocosahexaenoate
  13,14(S)-epoxy-DPAn-3 = (7Z,9E,11E,16Z,19Z)-13,14-epoxydocosapentaenoate
Evidence (PubMed): 23736886
Leads to: step 3

Step 3. ALOX5 oxidises 14(S)-Hp-DPAn-3 to MaR3n-3 DPA
Inputs: O2 + 14(S)-Hp-DPAn-3
Outputs: MaR3n-3 DPA
Compartment: cytosol
Catalyst: ALOX5 (alox5a)(1-674), oxidoreductase activity, acting on single donors with incorporation of molecular oxygen (EC 1.13)
Where:
  MaR3n-3 DPA = 14(S),21-dihydroxy-(7Z,10Z,12E,16Z,19Z)-docosapentaenoate
Evidence (PubMed): 23736886, 28408222

Participating genes (2): alox12, alox5a

Pathway: Biosynthesis of DPAn-3-derived maresins
Reactome R-DRE-9026290; GO: lipoxygenase pathway (GO:0019372)

Part of: Biosynthesis of DPAn-3 SPMs

Evidence (PubMed): 23736886, 28408222, 25139562